One subsystem of EMBL GEMs Campylobacter cuniculorum DSM 23162 LMG 24588, a genome-scale metabolic model of Campylobacter cuniculorum DSM 23162 LMG 24588: 91 reactions and 21 genes.
The model file names no subsystems; reactions are grouped by the subsystem or pathway that their identifiers have in BiGG, VMH, KEGG or MetaCyc, so a group may be only a fragment of its pathway.

- 1,2-Diacyl-sn-glycerol (didodecanoyl, n-C12:0) [periplasm] -> 1,2-Diacyl-sn-glycerol (didodecanoyl, n-C12:0) [cytosol]. 1,2 diacylglycerol transport via flipping (periplasm to cytoplasm, n-C12:0), no gene assigned.
- 1,2-Diacyl-sn-glycerol (ditetradecanoyl, n-C14:0) [periplasm] -> 1,2-Diacyl-sn-glycerol (ditetradecanoyl, n-C14:0) [cytosol]. 1,2 diacylglycerol transport via flipping (periplasm to cytoplasm, n-C14:0), no gene assigned.
- 1,2-Diacyl-sn-glycerol (ditetradec-7-enoyl, n-C14:1) [periplasm] -> 1,2-Diacyl-sn-glycerol (ditetradec-7-enoyl, n-C14:1) [cytosol]. 1,2 diacylglycerol transport via flipping (periplasm to cytoplasm, n-C14:1), no gene assigned.
- 1,2-Diacyl-sn-glycerol (dihexadecanoyl, n-C16:0) [periplasm] -> 1,2-Diacyl-sn-glycerol (dihexadecanoyl, n-C16:0) [cytosol]. 1,2 diacylglycerol transport via flipping (periplasm to cytoplasm, n-C16:0), no gene assigned.
- 2-octadecanoyl-sn-glycerol 3-phosphate [periplasm] -> 2-octadecanoyl-sn-glycerol 3-phosphate [cytosol]. 2-Acyl-sn-glycero-3-phosphatidate (n-C18:0) transporter via facilitated diffusion (periplasm), no gene assigned.
- 2-octadec-11-enoyl-sn-glycerol 3-phosphate [periplasm] -> 2-octadec-11-enoyl-sn-glycerol 3-phosphate [cytosol]. 2-Acyl-sn-glycero-3-phosphatidate (n-C18:1) transporter via facilitated diffusion (periplasm), no gene assigned.
- 2-Acyl-sn-glycero-3-phosphoethanolamine (n-C12:0) [periplasm] -> 2-Acyl-sn-glycero-3-phosphoethanolamine (n-C12:0) [cytosol]. 2-Acyl-sn-glycero-3-phosphoethanolamine (n-C12:0) transporter via facilitated diffusion (periplasm), no gene assigned.
- 2-Acyl-sn-glycero-3-phosphoethanolamine (n-C14:0) [periplasm] -> 2-Acyl-sn-glycero-3-phosphoethanolamine (n-C14:0) [cytosol]. 2-Acyl-sn-glycero-3-phosphoethanolamine (n-C14:0) transporter via facilitated diffusion (periplasm), no gene assigned.
- 2-Acyl-sn-glycero-3-phosphoethanolamine (n-C14:1) [periplasm] -> 2-Acyl-sn-glycero-3-phosphoethanolamine (n-C14:1) [cytosol]. 2-Acyl-sn-glycero-3-phosphoethanolamine (n-C14:1) transporter via facilitated diffusion (periplasm), no gene assigned.
- 2-Acyl-sn-glycero-3-phosphoethanolamine (n-C16:0) [periplasm] -> 2-Acyl-sn-glycero-3-phosphoethanolamine (n-C16:0) [cytosol]. 2-Acyl-sn-glycero-3-phosphoethanolamine (n-C16:0) transporter via facilitated diffusion (periplasm), no gene assigned.
- 2-Acyl-sn-glycero-3-phosphoethanolamine (n-C16:1) [periplasm] -> 2-Acyl-sn-glycero-3-phosphoethanolamine (n-C16:1) [cytosol]. 2-Acyl-sn-glycero-3-phosphoethanolamine (n-C16:1) transporter via facilitated diffusion (periplasm), no gene assigned.
- 2-Acyl-sn-glycero-3-phosphoethanolamine (n-C18:0) [periplasm] -> 2-Acyl-sn-glycero-3-phosphoethanolamine (n-C18:0) [cytosol]. 2-Acyl-sn-glycero-3-phosphoethanolamine (n-C18:0) transporter via facilitated diffusion (periplasm), no gene assigned.
- 2-Acyl-sn-glycero-3-phosphoethanolamine (n-C18:1) [periplasm] -> 2-Acyl-sn-glycero-3-phosphoethanolamine (n-C18:1) [cytosol]. 2-Acyl-sn-glycero-3-phosphoethanolamine (n-C18:1) transporter via facilitated diffusion (periplasm), no gene assigned.
- 2-Acyl-sn-glycero-3-phosphoglycerol (n-C12:0) [periplasm] -> 2-Acyl-sn-glycero-3-phosphoglycerol (n-C12:0) [cytosol]. 2-Acyl-sn-glycero-3-phosphoglycerol (n-C12:0) transporter via facilitated diffusion (periplasm), no gene assigned.
- 2-Acyl-sn-glycero-3-phosphoglycerol (n-C14:0) [periplasm] -> 2-Acyl-sn-glycero-3-phosphoglycerol (n-C14:0) [cytosol]. 2-Acyl-sn-glycero-3-phosphoglycerol (n-C14:0) transporter via facilitated diffusion (periplasm), no gene assigned.
- 2-Acyl-sn-glycero-3-phosphoglycerol (n-C14:1) [periplasm] -> 2-Acyl-sn-glycero-3-phosphoglycerol (n-C14:1) [cytosol]. 2-Acyl-sn-glycero-3-phosphoglycerol (n-C14:1) transporter via facilitated diffusion (periplasm), no gene assigned.
- 2-Acyl-sn-glycero-3-phosphoglycerol (n-C16:0) [periplasm] -> 2-Acyl-sn-glycero-3-phosphoglycerol (n-C16:0) [cytosol]. 2-Acyl-sn-glycero-3-phosphoglycerol (n-C16:0) transporter via facilitated diffusion (periplasm), no gene assigned.
- 2-Acyl-sn-glycero-3-phosphoglycerol (n-C16:1) [periplasm] -> 2-Acyl-sn-glycero-3-phosphoglycerol (n-C16:1) [cytosol]. 2-Acyl-sn-glycero-3-phosphoglycerol (n-C16:1) transporter via facilitated diffusion (periplasm), no gene assigned.
- 2-Acyl-sn-glycero-3-phosphoglycerol (n-C18:0) [periplasm] -> 2-Acyl-sn-glycero-3-phosphoglycerol (n-C18:0) [cytosol]. 2-Acyl-sn-glycero-3-phosphoglycerol (n-C18:0) transporter via facilitated diffusion (periplasm), no gene assigned.
- 2-Acyl-sn-glycero-3-phosphoglycerol (n-C18:1) [periplasm] -> 2-Acyl-sn-glycero-3-phosphoglycerol (n-C18:1) [cytosol]. 2-Acyl-sn-glycero-3-phosphoglycerol (n-C18:1) transporter via facilitated diffusion (periplasm), no gene assigned.
- H+ [periplasm] + 3-Oxoadipate [periplasm] <-> H+ [cytosol] + 3-Oxoadipate [cytosol]. 3OXOADPt LPAREN pp RPAREN, encoded by WP_027305815.1.
- Acetate [periplasm] + H+ [periplasm] <-> Acetate [cytosol] + H+ [cytosol]. Acetate reversible transport via proton symport (periplasm), encoded by WP_027306256.1.
- Acetate [periplasm] + Sodium [periplasm] <-> Acetate [cytosol] + Sodium [cytosol]. Na+/Acetate symport (periplasm), encoded by WP_051521658.1.
- 2-Oxoglutarate [periplasm] + H+ [periplasm] <-> 2-Oxoglutarate [cytosol] + H+ [cytosol]. 2-oxoglutarate reversible transport via symport (periplasm), encoded by WP_027305815.1 or WP_027306546.1.
- L-Asparagine [periplasm] + H+ [periplasm] <-> L-Asparagine [cytosol] + H+ [cytosol]. L-asparagine reversible transport via proton symport (periplasm), no gene assigned.
- L-Aspartate [periplasm] + 2 H+ [periplasm] -> L-Aspartate [cytosol] + 2 H+ [cytosol]. Aspartate transport via proton symport (2 H) (periplasm), encoded by WP_027306256.1.
- H+ [periplasm] + Benzoate [periplasm] -> H+ [cytosol] + Benzoate [cytosol]. Benzoate transport in via proton symport (periplasm), encoded by WP_027306256.1.
- CO2 [periplasm] <-> CO2 [cytosol]. CO2 transporter via diffusion (periplasm), spontaneous (no gene).
- L-Carnitine [periplasm] + H+ [periplasm] <-> L-Carnitine [cytosol] + H+ [cytosol]. L-carnitine outward transport (H+ antiport), encoded by WP_027305557.1 or WP_027306546.1.
- ATP [cytosol] + H2O [cytosol] + Crotonobetaine [periplasm] -> ADP [cytosol] + Crotonobetaine [cytosol] + H+ [cytosol] + Phosphate [cytosol]. Crotonobetaine transport via ABC system (periplasm), no gene assigned.
- Crotonobetaine [periplasm] + H+ [periplasm] <-> Crotonobetaine [cytosol] + H+ [cytosol]. Cronobetaine outward transport (H+ antiport), encoded by WP_027305557.1 or WP_027306546.1.
- ATP [cytosol] + H2O [cytosol] + L-Cysteine [periplasm] -> ADP [cytosol] + L-Cysteine [cytosol] + H+ [cytosol] + Phosphate [cytosol]. L-cysteine uptake via ABC system (periplasm) (EC 3.6.3.21), encoded by WP_027305484.1 and WP_027305485.1 and WP_027306352.1.
- Ethanol [periplasm] <-> Ethanol [cytosol]. Ethanol reversible transport via diffusion (periplasm), spontaneous (no gene).
- GTP [cytosol] + H2O [cytosol] + Fe3+ [periplasm] -> Fe3+ [cytosol] + GDP [cytosol] + H+ [cytosol] + Phosphate [cytosol]. Iron (III) transport via ABC system (GTP) (periplasm), no gene assigned.
- Fumarate [periplasm] + 2 H+ [periplasm] -> Fumarate [cytosol] + 2 H+ [cytosol]. Fumarate transport via proton symport (2 H) (periplasm), encoded by WP_027306256.1.
- Succinate [cytosol] + Fumarate [periplasm] <-> Fumarate [cytosol] + Succinate [periplasm]. Succinate:fumarate antiporter (periplasm), encoded by WP_027306019.1.
- 2 H+ [periplasm] + Succinate [periplasm] -> 2 H+ [cytosol] + Succinate [cytosol]. Succinate transport via proton symport (2 H) (periplasm), encoded by WP_027306256.1.
- Succinate [cytosol] + Citrate [periplasm] -> Citrate [cytosol] + Succinate [periplasm]. Citrate transport via succinate antiport (periplasm), encoded by WP_027305895.1.
- Citrate [cytosol] + H+ [periplasm] -> H+ [cytosol] + Citrate [periplasm]. Citrate transport out via proton antiport (periplasm), no gene assigned.
- Citrate [periplasm] + H+ [periplasm] -> Citrate [cytosol] + H+ [cytosol]. CITt kt, encoded by WP_027306546.1.
- Succinate [cytosol] + L-tartrate [periplasm] <-> L-tartrate [cytosol] + Succinate [periplasm]. Tartrate/succinate antiporter (periplasm), encoded by WP_027305895.1.
- Fumarate [periplasm] + 3 H+ [periplasm] -> Fumarate [cytosol] + 3 H+ [cytosol]. Fumarate transport via proton symport (3 H) (periplasm), encoded by WP_027306019.1.
- L-Glutamate [periplasm] + Sodium [periplasm] -> L-Glutamate [cytosol] + Sodium [cytosol]. Na+/glutamate symport (periplasm), encoded by WP_027305620.1.
- Glycine betaine [periplasm] + H+ [periplasm] -> Glycine betaine [cytosol] + H+ [cytosol]. Glycine betaine transport via proton symport (periplasm), encoded by WP_027306546.1.
- Glycolate [periplasm] + H+ [periplasm] <-> Glycolate [cytosol] + H+ [cytosol]. Glycolate transport via proton symport, reversible (periplasm), no gene assigned.
- Glycolate [periplasm] + Sodium [periplasm] -> Glycolate [cytosol] + Sodium [cytosol]. Glycolate transport via sodium symport (periplasm), encoded by WP_051521658.1.
- Guanine [periplasm] <-> Guanine [cytosol]. Guanine transport via diffusion (periplasm), no gene assigned.
- H2O [periplasm] <-> H2O [cytosol]. H2O transport via diffusion (periplasm), spontaneous (no gene).
- H+ [periplasm] + Isocitrate [periplasm] <-> H+ [cytosol] + Isocitrate [cytosol]. ICITt kt, encoded by WP_027306546.1.
- ATP [cytosol] + H2O [cytosol] + KDO(2)-lipid IV(A) [cytosol] -> ADP [cytosol] + H+ [cytosol] + Phosphate [cytosol] + KDO(2)-lipid IV(A) [periplasm]. KDO(2)-lipid IV A transport via ABC system (periplasm), encoded by WP_027305236.1 or WP_027305731.1 or WP_051521738.1.
- L-alanine-L-glutamate [periplasm] + H+ [periplasm] -> L-alanine-L-glutamate [cytosol] + H+ [cytosol]. L-alanyl-L-glutamate transport in via proton symport (periplasm), encoded by WP_084483677.1.
- 2 H+ [periplasm] + L-Malate [periplasm] -> 2 H+ [cytosol] + L-Malate [cytosol]. Malate transport via proton symport (2 H) (periplasm), encoded by WP_027306256.1.
- Methanol [periplasm] <-> Methanol [cytosol]. Methanol reversible transport via diffusion (periplasm), spontaneous (no gene).
- H+ [periplasm] + Nitrate [periplasm] -> H+ [cytosol] + Nitrate [cytosol]. Nitrate transport in via proton symport (periplasm), no gene assigned.
- 2 H+ [periplasm] + Oxaloacetate [periplasm] -> 2 H+ [cytosol] + Oxaloacetate [cytosol]. Oxaloacetate transport via proton symport 2 H  periplasm, encoded by WP_027306256.1.
- 2 H+ [periplasm] + Orotate [periplasm] -> 2 H+ [cytosol] + Orotate [cytosol]. Orotate transport via proton symport (2 H) (periplasm), encoded by WP_027306256.1.
- Formate [cytosol] + Oxalate [periplasm] <-> Oxalate [cytosol] + Formate [periplasm]. Oxalate:Formate antiporter (periplasm), no gene assigned.
- ATP [cytosol] + H2O [cytosol] + 1,2-didodecanoyl-sn-glycerol 3-phosphate [cytosol] -> ADP [cytosol] + H+ [cytosol] + Phosphate [cytosol] + 1,2-didodecanoyl-sn-glycerol 3-phosphate [periplasm]. Phosphatidate transport via ABC system (n-C12:0, periplasm), encoded by WP_027305236.1 or WP_027305731.1 or WP_051521738.1.
- ATP [cytosol] + H2O [cytosol] + 1,2-ditetradecanoyl-sn-glycerol 3-phosphate [cytosol] -> ADP [cytosol] + H+ [cytosol] + Phosphate [cytosol] + 1,2-ditetradecanoyl-sn-glycerol 3-phosphate [periplasm]. Phosphatidate transport via ABC system (n-C14:0, periplasm), encoded by WP_027305236.1 or WP_027305731.1 or WP_051521738.1.
- ATP [cytosol] + H2O [cytosol] + 1,2-ditetradec-7-enoyl-sn-glycerol 3-phosphate [cytosol] -> ADP [cytosol] + H+ [cytosol] + Phosphate [cytosol] + 1,2-ditetradec-7-enoyl-sn-glycerol 3-phosphate [periplasm]. Phosphatidate transport via ABC system (n-C14:1, periplasm), encoded by WP_027305236.1 or WP_027305731.1 or WP_051521738.1.
- ATP [cytosol] + H2O [cytosol] + 1,2-dihexadecanoyl-sn-glycerol 3-phosphate [cytosol] -> ADP [cytosol] + H+ [cytosol] + Phosphate [cytosol] + 1,2-dihexadecanoyl-sn-glycerol 3-phosphate [periplasm]. Phosphatidate transport via ABC system (n-C16:0, periplasm), encoded by WP_027305236.1 or WP_027305731.1 or WP_051521738.1.
- ATP [cytosol] + H2O [cytosol] + 1,2-dioctadecanoyl-sn-glycerol 3-phosphate [cytosol] -> ADP [cytosol] + H+ [cytosol] + Phosphate [cytosol] + 1,2-dioctadecanoyl-sn-glycerol 3-phosphate [periplasm]. Phosphatidate transport via ABC system (n-C18:0, periplasm), encoded by WP_027305236.1 or WP_027305731.1 or WP_051521738.1.
- ATP [cytosol] + H2O [cytosol] + 1,2-dioctadec-11-enoyl-sn-glycerol 3-phosphate [cytosol] -> ADP [cytosol] + H+ [cytosol] + Phosphate [cytosol] + 1,2-dioctadec-11-enoyl-sn-glycerol 3-phosphate [periplasm]. Phosphatidate transport via ABC system (n-C18:1, periplasm), encoded by WP_027305236.1 or WP_027305731.1 or WP_051521738.1.
- Sodium [periplasm] + Phenylacetic acid [periplasm] <-> Sodium [cytosol] + Phenylacetic acid [cytosol]. Phenylacetic acid transport via sodium symport MSF, encoded by WP_051521658.1.
- ATP [cytosol] + H2O [cytosol] + Phosphatidylethanolamine (didodecanoyl, n-C12:0) [cytosol] -> ADP [cytosol] + H+ [cytosol] + Phosphate [cytosol] + Phosphatidylethanolamine (didodecanoyl, n-C12:0) [periplasm]. Phosphatidylethanolamine transport via ABC system (n-C12:0, periplasm), encoded by WP_027305236.1 or WP_027305731.1 or WP_051521738.1.
- ATP [cytosol] + H2O [cytosol] + Phosphatidylethanolamine (ditetradecanoyl, n-C14:0) [cytosol] -> ADP [cytosol] + H+ [cytosol] + Phosphate [cytosol] + Phosphatidylethanolamine (ditetradecanoyl, n-C14:0) [periplasm]. Phosphatidylethanolamine transport via ABC system (n-C14:0, periplasm), encoded by WP_027305236.1 or WP_027305731.1 or WP_051521738.1.
- ATP [cytosol] + H2O [cytosol] + Phosphatidylethanolamine (ditetradec-7-enoyl, n-C14:1) [cytosol] -> ADP [cytosol] + H+ [cytosol] + Phosphate [cytosol] + Phosphatidylethanolamine (ditetradec-7-enoyl, n-C14:1) [periplasm]. Phosphatidylethanolamine transport via ABC system (n-C14:1, periplasm), encoded by WP_027305236.1 or WP_027305731.1 or WP_051521738.1.
- ATP [cytosol] + H2O [cytosol] + Phosphatidylethanolamine (dihexadecanoyl, n-C16:0) [cytosol] -> ADP [cytosol] + H+ [cytosol] + Phosphate [cytosol] + Phosphatidylethanolamine (dihexadecanoyl, n-C16:0) [periplasm]. Phosphatidylethanolamine transport via ABC system (n-C16:0, periplasm), encoded by WP_027305236.1 or WP_027305731.1 or WP_051521738.1.
- ATP [cytosol] + H2O [cytosol] + Phosphatidylethanolamine (dihexadec-9enoyl, n-C16:1) [cytosol] -> ADP [cytosol] + H+ [cytosol] + Phosphate [cytosol] + Phosphatidylethanolamine (dihexadec-9enoyl, n-C16:1) [periplasm]. Phosphatidylethanolamine transport via ABC system (n-C16:1, periplasm), encoded by WP_027305236.1 or WP_027305731.1 or WP_051521738.1.
- ATP [cytosol] + H2O [cytosol] + Phosphatidylethanolamine (dioctadecanoyl, n-C18:0) [cytosol] -> ADP [cytosol] + H+ [cytosol] + Phosphate [cytosol] + Phosphatidylethanolamine (dioctadecanoyl, n-C18:0) [periplasm]. Phosphatidylethanolamine transport via ABC system (n-C18:0, periplasm), encoded by WP_027305236.1 or WP_027305731.1 or WP_051521738.1.
- ATP [cytosol] + H2O [cytosol] + Phosphatidylethanolamine (dioctadec-11-enoyl, n-C18:1) [cytosol] -> ADP [cytosol] + H+ [cytosol] + Phosphate [cytosol] + Phosphatidylethanolamine (dioctadec-11-enoyl, n-C18:1) [periplasm]. Phosphatidylethanolamine transport via ABC system (n-C18:1, periplasm), encoded by WP_027305236.1 or WP_027305731.1 or WP_051521738.1.
- ATP [cytosol] + H2O [cytosol] + Phosphatidylglycerol (didodecanoyl, n-C12:0) [cytosol] -> ADP [cytosol] + H+ [cytosol] + Phosphate [cytosol] + Phosphatidylglycerol (didodecanoyl, n-C12:0) [periplasm]. Phosphatidylglycerol transport via ABC system (n-C12:0, periplasm), encoded by WP_027305236.1 or WP_027305731.1 or WP_051521738.1.
- ATP [cytosol] + H2O [cytosol] + Phosphatidylglycerol (ditetradecanoyl, n-C14:0) [cytosol] -> ADP [cytosol] + H+ [cytosol] + Phosphate [cytosol] + Phosphatidylglycerol (ditetradecanoyl, n-C14:0) [periplasm]. Phosphatidylglycerol transport via ABC system (n-C14:0, periplasm), encoded by WP_027305236.1 or WP_027305731.1 or WP_051521738.1.
- ATP [cytosol] + H2O [cytosol] + Phosphatidylglycerol (ditetradec-7-enoyl, n-C14:1) [cytosol] -> ADP [cytosol] + H+ [cytosol] + Phosphate [cytosol] + Phosphatidylglycerol (ditetradec-7-enoyl, n-C14:1) [periplasm]. Phosphatidylglycerol transport via ABC system (n-C14:1, periplasm), encoded by WP_027305236.1 or WP_027305731.1 or WP_051521738.1.
- ATP [cytosol] + H2O [cytosol] + Phosphatidylglycerol (dihexadecanoyl, n-C16:0) [cytosol] -> ADP [cytosol] + H+ [cytosol] + Phosphate [cytosol] + Phosphatidylglycerol (dihexadecanoyl, n-C16:0) [periplasm]. Phosphatidylglycerol transport via ABC system (n-C16:0, periplasm), encoded by WP_027305236.1 or WP_027305731.1 or WP_051521738.1.
- ATP [cytosol] + H2O [cytosol] + Phosphatidylglycerol (dihexadec-9-enoyl, n-C16:1) [cytosol] -> ADP [cytosol] + H+ [cytosol] + Phosphate [cytosol] + Phosphatidylglycerol (dihexadec-9-enoyl, n-C16:1) [periplasm]. Phosphatidylglycerol transport via ABC system (n-C16:1, periplasm), encoded by WP_027305236.1 or WP_027305731.1 or WP_051521738.1.
- ATP [cytosol] + H2O [cytosol] + Phosphatidylglycerol (dioctadecanoyl, n-C18:0) [cytosol] -> ADP [cytosol] + H+ [cytosol] + Phosphate [cytosol] + Phosphatidylglycerol (dioctadecanoyl, n-C18:0) [periplasm]. Phosphatidylglycerol transport via ABC system (n-C18:0, periplasm), encoded by WP_027305236.1 or WP_027305731.1 or WP_051521738.1.
- ATP [cytosol] + H2O [cytosol] + Phosphatidylglycerol (dioctadec-11-enoyl, n-C18:1) [cytosol] -> ADP [cytosol] + H+ [cytosol] + Phosphate [cytosol] + Phosphatidylglycerol (dioctadec-11-enoyl, n-C18:1) [periplasm]. Phosphatidylglycerol transport via ABC system (n-C18:1, periplasm), encoded by WP_027305236.1 or WP_027305731.1 or WP_051521738.1.
- ATP [cytosol] + H2O [cytosol] + Protoheme [cytosol] -> ADP [cytosol] + H+ [cytosol] + Phosphate [cytosol] + Protoheme [periplasm]. Protoheme transport via ABC system (periplasm) (EC 3.6.3.41), encoded by WP_027305801.1 and WP_027305802.1 and WP_027306420.1.
- H+ [periplasm] + Propionate (n-C3:0) [periplasm] -> H+ [cytosol] + Propionate (n-C3:0) [cytosol]. H+/Propionate symporter (periplasm), no gene assigned.
- H+ [periplasm] + L-Proline [periplasm] <-> H+ [cytosol] + L-Proline [cytosol]. L-proline reversible transport via proton symport (periplasm), encoded by WP_027305557.1 or WP_027306546.1.
- ATP [cytosol] + H2O [cytosol] + Salmochelin-S4 [cytosol] -> ADP [cytosol] + H+ [cytosol] + Phosphate [cytosol] + Salmochelin-S4 [periplasm]. Salmochelin S4 transport via ABC system periplasm, encoded by WP_027305731.1.
- H+ [periplasm] + 4-Hydroxybenzoate [periplasm] <-> 4-Hydroxybenzoate [cytosol] + H+ [cytosol]. UHBZ1t LPAREN pp RPAREN, no gene assigned.
- D-Carnitine [periplasm] + H+ [periplasm] <-> D-Carnitine [cytosol] + H+ [cytosol]. D-carnitine outward transport (H+ antiport), encoded by WP_027305557.1 or WP_027306546.1.
- D-Carnitine [cytosol] + L-Carnitine [periplasm] -> L-Carnitine [cytosol] + D-Carnitine [periplasm]. L-carnitine/D-carnitine antiporter (periplasm), no gene assigned.
- H+ [cytosol] + Indole [cytosol] -> H+ [periplasm] + Indole [periplasm]. Indole transport via proton symport, irreversible (periplasm), encoded by WP_027305764.1 or (WP_027305763.1 and WP_027305764.1).
- H+ [periplasm] + Indole [periplasm] <-> H+ [cytosol] + Indole [cytosol]. Indole transport via proton symport, reversible (periplasm), no gene assigned.
- Lactose [cytosol] + H+ [periplasm] -> H+ [cytosol] + Lactose [periplasm]. Lactose transport via proton aniport (periplasm), encoded by WP_027305154.1.
- H+ [periplasm] + Lactose [periplasm] <-> H+ [cytosol] + Lactose [cytosol]. Lactose transport via proton symport (periplasm), no gene assigned.
- H+ [periplasm] + Melibiose [periplasm] -> H+ [cytosol] + Melibiose [cytosol]. Melibiose transport in via symport (periplasm), no gene assigned.
- Melibiose [cytosol] + H+ [periplasm] -> H+ [cytosol] + Melibiose [periplasm]. Melibiose transport in via antiport (periplasm), encoded by WP_027305154.1.

Genes: WP_027305815.1, WP_027306256.1, WP_051521658.1, WP_027306546.1, WP_027305895.1, WP_027305557.1, WP_027305484.1, WP_027305485.1, WP_027306352.1, WP_027306019.1, WP_027305620.1, WP_027305764.1, WP_027305763.1, WP_027305236.1, WP_027305731.1, WP_051521738.1, WP_084483677.1, WP_027305154.1, WP_027305801.1, WP_027305802.1, WP_027306420.1

Subsystem: Transport, Inner Membrane